Amino sugar and nucleotide sugar metabolism - Diaphorobacter ruginosibacter
KEGG pathway drg00520
Organism: Diaphorobacter ruginosibacter (Prokaryotes > Bacteria > Betaproteobacteria > Diaphorobacter)
Derived from the reference map by orthology, which does not show that the pathway is active here.
Only part of this genome's gene assignments is listed here.
Class: Metabolism > Glycan biosynthesis and metabolism

## UDP-MurNAc biosynthesis, Fru-6P => UDP-MurNAc (module M00995, complete in this genome)
(1) D-Fructose 6-phosphate => D-Glucosamine 6-phosphate. L-Glutamine + D-Fructose 6-phosphate <=> L-Glutamate + D-Glucosamine 6-phosphate (R00768, EC 2.6.1.16). Catalysed by glutamine---fructose-6-phosphate transaminase (isomerizing): glmS (H9K76_03260).
(2) D-Glucosamine 6-phosphate <=> alpha-D-Glucosamine 1-phosphate. alpha-D-Glucosamine 1-phosphate <=> D-Glucosamine 6-phosphate (R02060, EC 5.4.2.10). Catalysed by phosphoglucosamine mutase: glmM (H9K76_08675).
(3) alpha-D-Glucosamine 1-phosphate => N-Acetyl-alpha-D-glucosamine 1-phosphate. Acetyl-CoA + alpha-D-Glucosamine 1-phosphate <=> CoA + N-Acetyl-alpha-D-glucosamine 1-phosphate (R05332, EC 2.3.1.157). Catalysed by bifunctional UDP-N-acetylglucosamine pyrophosphorylase / glucosamine-1-phosphate N-acetyltransferase: glmU (H9K76_03240).
(4) N-Acetyl-alpha-D-glucosamine 1-phosphate => UDP-N-acetyl-alpha-D-glucosamine. UTP + N-Acetyl-alpha-D-glucosamine 1-phosphate <=> Diphosphate + UDP-N-acetyl-alpha-D-glucosamine (R00416, EC 2.7.7.23). Catalysed by bifunctional UDP-N-acetylglucosamine pyrophosphorylase / glucosamine-1-phosphate N-acetyltransferase: glmU.
(5) UDP-N-acetyl-alpha-D-glucosamine => UDP-N-acetyl-3-(1-carboxyvinyl)-D-glucosamine. Phosphoenolpyruvate + UDP-N-acetyl-alpha-D-glucosamine <=> UDP-N-acetyl-3-(1-carboxyvinyl)-D-glucosamine + Orthophosphate (R00660, EC 2.5.1.7). Catalysed by UDP-N-acetylglucosamine 1-carboxyvinyltransferase: H9K76_01595, murA (H9K76_04530).
(6) UDP-N-acetyl-3-(1-carboxyvinyl)-D-glucosamine => UDP-N-acetylmuramate. UDP-N-acetylmuramate + NAD+ <=> UDP-N-acetyl-3-(1-carboxyvinyl)-D-glucosamine + NADH + H+ (R03191, EC 1.3.1.98). Catalysed by UDP-N-acetylmuramate dehydrogenase: murB (H9K76_13240). Alternatively: UDP-N-acetylmuramate + NADP+ <=> UDP-N-acetyl-3-(1-carboxyvinyl)-D-glucosamine + NADPH + H+ (R03192, EC 1.3.1.98). Catalysed by UDP-N-acetylmuramate dehydrogenase: murB.

## Further reactions
* N-Acetylmuramate => N-Acetylmuramic acid alpha-1-phosphate. N-Acetylmuramate + ATP <=> N-Acetylmuramic acid alpha-1-phosphate + ADP (R11024, EC 2.7.1.221). Catalysed by N-acetylmuramate 1-kinase: H9K76_21050.
* D-Glucose 1-phosphate <=> UDP-glucose. UTP + D-Glucose 1-phosphate <=> Diphosphate + UDP-glucose (R00289, EC 2.7.7.9). Catalysed by UTP--glucose-1-phosphate uridylyltransferase: galU (H9K76_06460).
* UDP-glucose <=> UDP-alpha-D-galactose (R00291, EC 5.1.3.2). Catalysed by UDP-glucose 4-epimerase: galE (H9K76_04580).
* UDP-N-acetyl-alpha-D-glucosamine <=> UDP-N-acetyl-D-mannosamine (R00420, EC 5.1.3.14). Catalysed by UDP-N-acetylglucosamine 2-epimerase (non-hydrolysing): wecB (H9K76_12335).
* N-Acetyl-D-glucosamine => N-Acetyl-alpha-D-glucosamine 1-phosphate. N-Acetyl-D-glucosamine + ATP <=> N-Acetyl-alpha-D-glucosamine 1-phosphate + ADP (R08968, EC 2.7.1.162, 2.7.1.-). Catalysed by N-acetylmuramate 1-kinase: H9K76_21050.
* Chitobiose => N-Acetyl-D-glucosamine. Chitobiose + H2O <=> 2 N-Acetyl-D-glucosamine (R00022, EC 3.2.1.52). Catalysed by beta-N-acetylhexosaminidase: nagZ (H9K76_17420).
* alpha-D-Glucose 6-phosphate <=> beta-D-Fructose 6-phosphate (R02740, EC 5.3.1.9). Catalysed by glucose-6-phosphate isomerase: pgi (H9K76_03620).
* alpha-D-Glucose 6-phosphate <=> D-Fructose 6-phosphate (R13199, EC 5.3.1.9). Catalysed by glucose-6-phosphate isomerase: pgi.
* D-Glucose 1-phosphate => dTDP-glucose. dTTP + D-Glucose 1-phosphate <=> Diphosphate + dTDP-glucose (R02328, EC 2.7.7.24). Catalysed by glucose-1-phosphate thymidylyltransferase: rfbA (H9K76_02780).

## Modules complete in this genome
* UDP-GlcNAc biosynthesis, prokaryotes, Fru-6P => UDP-GlcNAc (M00909)
* UDP-MurNAc biosynthesis, Fru-6P => UDP-MurNAc (M00995)
* UDP-MurNAc biosynthesis, anhMurNAc => UDP-MurNAc (M00996)
